(R,R)-butane-2,3-diol biosynthesis in Streptococcus gordonii str. Challis substr. CH1

Class: Polyol metabolism. Proteins placed by automatic annotation (unreviewed entries).

Sub-pathway: (R,R)-butane-2,3-diol from pyruvate
Step 2 of 3: acetolactate decarboxylase (EC 4.1.1.5). Genes: budA (SGO_0853, A8AWJ2)
  (2S)-2-acetolactate + H(+) = (R)-acetoin + CO2 [RHEA:21580]
